Rpusd1
Organism: Rattus norvegicus (translated from human by orthology)
Identifier: A6HD41

Regulation collected from pathway and interaction resources:
Esr1 regulates transcription of Rpusd1 [HTRIdb; PMID 18414489]
Myc (Myc proto-oncogene protein) regulates transcription of Rpusd1 [ENCODE-proximal, HTRIdb; PMID 18414489]